Malonyl-CoA biosynthesis in Methylobacterium radiotolerans JCM 2831

Class: Lipid metabolism. Proteins placed by automatic annotation (unreviewed entries).

Sub-pathway: malonyl-CoA from acetyl-CoA
Step 1 of 1: biotin carboxylase (EC 6.3.4.14). Genes: Mrad2831_2705 (B1M278)
  N(6)-biotinyl-L-lysyl-[protein] + hydrogencarbonate + ATP = N(6)-carboxybiotinyl-L-lysyl-[protein] + ADP + phosphate + H(+) [RHEA:13501]
Step 1 of 1: acetyl-CoA carboxytransferase (EC 2.1.3.15). Genes: accA (Mrad2831_1862, B1LSH6)
  N(6)-carboxybiotinyl-L-lysyl-[protein] + acetyl-CoA = N(6)-biotinyl-L-lysyl-[protein] + malonyl-CoA [RHEA:54728]
